A pathway in Pan troglodytes.

Interactions (the order is not curated; it follows the arrows of the diagram):
1. Polyglutamate leads to Folate (inhibited by Alcohol; catalysed by FOLH1 (LOC451475))
2. Folate leads to Dihydrofolate Vitamin B9 (catalysed by DHFR)
3. Folate leads to Tetrahydrofolate (catalysed by DHFR)
4. Dihydrofolate Vitamin B9 leads to Tetrahydrofolate (catalysed by DHFR)
5. Dihydrofolate Vitamin B9 + Deoxythymidine monophosphate is converted to 5,10-Methylene Tetrahydrofolate + Deoxyuridine monophosphate (catalysed by TYMS)
6. Tetrahydrofolate + Glycine is converted to Pyridoxal 5'-phosphate Vitamin B6 + 5,10-Methylene Tetrahydrofolate (catalysed by (AMT, SHMT1, SHMT2))
7. Tetrahydrofolate leads to 5-Formimino Tetrahydrofolate (catalysed by FTCD)
8. Tetrahydrofolate leads to 10-Formyl Tetrahydrofolate (catalysed by (MTFMT, MTHFD1L, ALDH1L1, MTHFD1, ATIC, GART))
9. Tetrahydrofolate leads to 5-Formyl Tetrahydrofolate (catalysed by FTCD)
10. 5-Formimino Tetrahydrofolate leads to 5,10-Methenyl Tetrahydrofolate (catalysed by FTCD)
11. 5,10-Methenyl Tetrahydrofolate leads to Tetrahydrofolate (catalysed by GART)
12. 5,10-Methenyl Tetrahydrofolate leads to 5,10-Methylene Tetrahydrofolate (catalysed by (MTHFD1L, MTHFD1, MTHFD2))
13. 5,10-Methenyl Tetrahydrofolate leads to 5-Formyl Tetrahydrofolate (catalysed by AMT)
14. 5,10-Methylene Tetrahydrofolate leads to 5-Methyl Tetrahydrofolate (catalysed by Riboflavin Vitamin B2:MTHFR complex)
15. 5-Methyl Tetrahydrofolate leads to Tetrahydrofolate (catalysed by TCN2)
16. 5-Formyl Tetrahydrofolate leads to 5,10-Methenyl Tetrahydrofolate (catalysed by MTHFS)
17. 10-Formyl Tetrahydrofolate leads to 5,10-Methenyl Tetrahydrofolate (catalysed by (MTHFD2, MTHFD1, MTHFD1L))
18. Deoxythymidine monophosphate leads to DNA repair pathways ([Non-homologous end joining], [MIsmatch repair]) (dashed line)
19. Deoxythymidine monophosphate leads to [Thymidylate synthesis] (dashed line)
20. Choline leads to Betaine (catalysed by CHDH)
21. Betaine leads to Homocysteine (catalysed by BHMT2)
22. Homocysteine leads to Methionine
23. Homocysteine <=> Homocystine (catalysed by GLRX)
24. Methionine leads to S-Adenosylmethionine (catalysed by (MAT1A, MAT2B))
25. S-Adenosylmethionine leads to [Polyamine synthesis] (dashed line; PMID 10762064)
26. S-Adenosylmethionine is converted to S-adenosylhomocysteine + DNA 5-methylcytosine (catalysed by (DNMT1, DNMT3B, DNMT3A); with DNA)
27. S-adenosylhomocysteine leads to Homocysteine (catalysed by (KIAA0828, AHCY))
28. Methylcobalamin B12 leads to Cobalamin (catalysed by MTRR)
29. Methylcobalamin B12 + Zn leads to Cobalamin (catalysed by MTR)

Also drawn, without a connecting line: Serine

Genes and proteins (29): MAT1A, BHMT2, GLRX, MTHFS, DHFR, MTHFD2, MTHFD1, MTHFD1L, LOC451475, MTFMT, DNMT1, CHDH, MTR, MTHFR, FTCD, DNMT3B, KIAA0828, ALDH1L1, AMT, MTRR, MAT2B, SHMT1, TYMS, GART, SHMT2, DNMT3A, ATIC, AHCY, TCN2

Metabolites: Deoxyuridine monophosphate (PubChem-compound 65063), Deoxythymidine monophosphate (PubChem-compound 9700), Tetrahydrofolate (CAS 135-16-0), 5-Methyl Tetrahydrofolate (CAS 134-35-0), Alcohol (PubChem-compound 702), Betaine (CAS 107-43-7), Glycine (HMDB0000123), 5-Formyl Tetrahydrofolate (CAS 135-16-0), Zn (HMDB0015532), Riboflavin Vitamin B2 (HMDB0000244), 10-Formyl Tetrahydrofolate (CAS 2800-34-2), 5,10-Methenyl Tetrahydrofolate (CAS 7444-29-3), Choline (CAS 62-49-7), 5-Formimino Tetrahydrofolate (CAS 135-16-0), Folate (CAS 59-30-3), Dihydrofolate Vitamin B9 (CAS 4033-27-6), 5,10-Methylene Tetrahydrofolate (CHEBI:12071), Methionine (CAS 63-68-3), S-adenosylhomocysteine (CAS 979-92-0), S-Adenosylmethionine (CAS 29908-03-0), Cobalamin (HMDB0002174), Serine (Chemspider 5736), Methylcobalamin B12 (HMDB0002274), Homocystine (CHEBI:17485), Pyridoxal 5'-phosphate Vitamin B6 (HMDB0001491), Homocysteine (HMDB0000742), Polyglutamate (CAS 25513-46-6)

Pathway name: One-carbon metabolism
Pan troglodytes pathway, WikiPathways WP241
This pathway was inferred from Homo sapiens pathway WP241.gpml (WP241_r20260831221000) with a 92.0% conversion rate.
Classified as: folate mediated one-carbon metabolic pathway

This one-carbon metabolism pathway is centered around folate. Folate has two key carbon-carbon double bonds. Saturating one of them yields dihydrofolate (DHF) and adding an additional molecule of hydrogen across the second yields tetrahydrofolate (THF). Folates serve as donors of single carbons in any one of three oxidation states: 5-methyl-THF (CH3THF; reduced), 5,10 methylene-THF (CH2THF; intermediate) and 10-formyl-THF (CHOTHF; oxidized). The single carbon donor CH3THF is used to convert homocysteine into methionine which can then be used to methylate DNA, the donor CH2THF is used (along with a molecule of hydrogen at the site of one of the double bonds) to convert dUMP (deoxyuridylate) into dTMP (thymidylate) and the donor CHOTHF is used to set up ring closure reactions in de novo purine synthesis. CH3THF is the primary methyl-group donor for processes such as DNA methylation reactions. Purines are used both in RNA synthesis and in DNA synthesis and dTMP is synthesized srtictly for DNA synthesis, be it for DNA repair or DNA replication.
The folate pathway is central to any study related to DNA methylation, dTMP synthesis or purine synthesis.

Differential methylation (e.g. hypermethylation of tumor suppressors) as well as disturbances in nucleotide synthesis and repair, are associated with several forms of cancer. There are also indications that hypermethylation is involved in the progression of adenomas to cancer. 

The pathway is also illustrative of the role of a number of B vitamins, including vitamin B12 (cobalamine) which is important for the sythesis of folate (vitamin B9) and of methionine. 

Proteins on this pathway have targeted assays available via the CPTAC Assay Portal.

Linked pathways: Thymidylate synthesis; Non-homologous end joining; MIsmatch repair; Polyamine synthesis
Notes on components:
- MAT1A: KEGG Database Methionine metabolism - Homo sapiens (human)
- MTHFS: KEGG database: One carbon pool by folate - Homo sapiens (human)
- DHFR: KEGG database: One carbon pool by folate - Homo sapiens (human)
- MTHFD2: KEGG database: One carbon pool by folate - Homo sapiens (human)
- MTHFD1L: KEGG database: One carbon pool by folate - Homo sapiens (human)
- MTFMT: KEGG database: One carbon pool by folate - Homo sapiens (human)
- FTCD: KEGG database: One carbon pool by folate - Homo sapiens (human)
- DNMT3B: KEGG database: Methionine metabolism - Homo sapiens (human)
- KIAA0828: KEGG Database Methionine metabolism - Homo sapiens (human)
- AMT: KEGG database: One carbon pool by folate - Homo sapiens (human)
- MAT2B: KEGG Database Methionine metabolism - Homo sapiens (human)
- TYMS: KEGG database: One carbon pool by folate - Homo sapiens (human)
- SHMT2: KEGG database: One carbon pool by folate - Homo sapiens (human)
- DNMT3A: KEGG Database Methionine metabolism - Homo sapiens (human)
- AHCY: KEGG Database Methionine metabolism - Homo sapiens (human)
- [Polyamine synthesis]: Wikidata: Q21123704
Literature for components:
- BHMT2: PMID 17389618
- Tetrahydrofolate: PMID 17389618
- 5-Methyl Tetrahydrofolate: PMID 17389618
- GLRX: PMID 13271447, 22634633, 8019414
- MTHFD1: PMID 17389618
- FOLH1 (LOC451475): PMID 17389618
- Betaine: PMID 17389618
- DNMT1: PMID 17389618
- CHDH: PMID 8752328
- 5-Formyl Tetrahydrofolate: PMID 17389618
- 10-Formyl Tetrahydrofolate: PMID 17389618
- MTR: PMID 17389618, 9242908
- 5,10-Methenyl Tetrahydrofolate: PMID 17389618
- MTHFR: PMID 17389618
- Choline: PMID 12466265
- 5-Formimino Tetrahydrofolate: PMID 17389618
- ALDH1L1: PMID 17389618
- MTRR: PMID 17389618
- Folate: PMID 17389618
- Dihydrofolate Vitamin B9: PMID 17389618
- 5,10-Methylene Tetrahydrofolate: PMID 17389618
- Methionine: PMID 17389618
- SHMT1: PMID 17389618
- S-adenosylhomocysteine: PMID 17389618
- S-Adenosylmethionine: PMID 17389618
- GART: PMID 17389618
- ATIC: PMID 17389618
- Homocysteine: PMID 17389618
- TCN2: PMID 17389618
- Polyglutamate: PMID 17389618
References:
- Kim HY (2012) Glutaredoxin serves as a reductant for methionine sulfoxide reductases with or without resolving cysteine. Acta Biochim Biophys Sin (Shanghai). PMID 22634633
- Papov VV et al. (1994) The primary structure and properties of thioltransferase (glutaredoxin) from human red blood cells. Protein Sci. PMID 8019414
- Waditee R et al. (2003) Isolation and functional characterization of N-methyltransferases that catalyze betaine synthesis from glycine in a halotolerant photosynthetic organism Aphanothece halophytica. J Biol Chem. PMID 12466265
- Ludwig ML et al. (1997) Structure-based perspectives on B12-dependent enzymes. Annu Rev Biochem. PMID 9242908
- Lu SC (2000) S-Adenosylmethionine. Int J Biochem Cell Biol. PMID 10762064
- Boch J et al. (1996) Synthesis of the osmoprotectant glycine betaine in Bacillus subtilis: characterization of the gbsAB genes. J Bacteriol. PMID 8752328
- Hazra A et al. (2007) Twenty-four non-synonymous polymorphisms in the one-carbon metabolic pathway and riskof colorectal adenoma in the Nurses' Health Study. Carcinogenesis. PMID 17389618
- RACKER E (1955) Glutathione-homocystine transhydrogenase. J Biol Chem. PMID 13271447